Organism: Dioscorea dumetorum
Source: MapMan bin assignment (PLAZA 5.0)

Genes assigned to this bin (1):
- DDU274G0275

MapMan bin: Lipid metabolism > fatty acid biosynthesis > acetyl-CoA carboxylation > polymeric acetyl-CoA carboxylase complex > BC-BCCP-BADC subcomplex > biotin carboxyl carrier subunit (BCCP)
Identifier: 5.1.3.2.3.2
Parent bin: Lipid metabolism > fatty acid biosynthesis > acetyl-CoA carboxylation > polymeric acetyl-CoA carboxylase complex > BC-BCCP-BADC subcomplex
